A KEGG organism pathway
Organism: Dermacentor silvarum (Eukaryotes > Animals > other Arthropods > Chelicerates)
Derived from the reference map by orthology, which does not show that the pathway is active here.

Interactions and regulation (reference wiring, genes placed by orthology)
  Key: -> activation, -| inhibition, => induced expression, =| repressed expression, --- binding, -+- dissociation, ..> indirect effect, -/- lost interaction, ... state change.
  L-Glutamate is linked to 119461421 [GRM1]/119461420 [GRM5], 119436009 [GRM3]/119461995 [GRM3], Nmdar2/119432915 [GRIN3A]/119463337 [GRIN1], 119449404 [GRIA3]/119449971 [GRIA3] and Eaat1 group (Eaat1, 119432833 [SLC1A1], 119449017 [SLC1A2], 119464584 [SLC1A2], 119464585 [SLC1A2]) (relation type not given)
  119461421 [GRM1]/119461420 [GRM5] -> 119432361 [GNAQ]/119434032 [GNAQ]/119456396 [GNAQ]; Galphas
  119432361 [GNAQ]/119434032 [GNAQ]/119456396 [GNAQ] -> norpA/119459342 [PLCB]
  norpA/119459342 [PLCB] is linked to Pkc53E via Diacylglycerol
  Galphas -> Adcy2 group (Adcy2, Ac13E, 119442413 [ADCY1], 119449210 [ADCY3], 119442339 [ADCY5], 119448858 [ADCY8])
  Adcy2 group is linked to Pka-C1 via 3',5'-Cyclic AMP
  119436009 [GRM3]/119461995 [GRM3] -> Gbeta5 group (Gbeta5, Galphai, Galphao, 119446577 [GNB1], 119446578 [GNB1])
  Gbeta5 group -| Ac13E group (Adcy2, Ac13E, 119442413 [ADCY1], 119449210 [ADCY3], 119442339 [ADCY5], 119448858 [ADCY8], 119452728 [GABRR])
  Calcium cation/Sodium cation is linked to Nmdar2/119432915 [GRIN3A]/119463337 [GRIN1] (relation type not given)
  Sodium cation is linked to 119449404 [GRIA3]/119449971 [GRIA3] (relation type not given)
  L-Adrenaline/L-Noradrenaline is linked to 119455792 [ADRA1B] and 119433970 [SLC6A2] (relation type not given)
  119455792 [ADRA1B] -> 119432361 [GNAQ]/119434032 [GNAQ]/119456396 [GNAQ]
  Gbeta5 group -| Adcy2 group
  L-Adrenaline/L-Noradrenaline is linked to Vmat (relation type not given)
  L-Glutamate is linked to 119450471 [SLC17A6_7_8]/119450539 [SLC17A6_7_8] (relation type not given)
  Histamine is linked to Vmat (relation type not given)
  4-Aminobutanoate is linked to GABA-B-R2/GABA-B-R1/GABA-B-R3, 119452728 [GABRR] group (119452728 [GABRR], 119448600 [GABRA], 119448601 [GABRA], 119449975 [GABRA], 119449972 [GABRB], 119449974 [GABRB], 119455677 [GABRB]) and Gat group (Gat, 119460668 [SLC6A1], 119460723 [SLC6A1], 119461495 [SLC6A1]) (relation type not given)
  GABA-B-R2/GABA-B-R1/GABA-B-R3 -> Gbeta5 group
  Glycine is linked to 119456073 [GLRA1] group (119456073 [GLRA1], 119456836 [GLRA1], 119455135 [GLRA3], 119455845 [GLRA3], 119456075 [GLRA3]) and 119430917 [SLC6A5_9] group (119430917 [SLC6A5_9], 119431502 [SLC6A5_9], 119431679 [SLC6A5_9], 119432803 [SLC6A5_9], 119433091 [SLC6A5_9], 119440688 [SLC6A5_9], 119444362 [SLC6A5_9], 119446496 [SLC6A5_9], 119449696 [SLC6A5_9], 119450250 [SLC6A5_9], 119450314 [SLC6A5_9], 119452758 [SLC6A5_9], 119452774 [SLC6A5_9], 119456196 [SLC6A5_9], 119457016 [SLC6A5_9], 119457880 [SLC6A5_9], 119459229 [SLC6A5_9], 119460883 [SLC6A5_9], 119462013 [SLC6A5_9], 119463541 [SLC6A5_9], 119465930 [SLC6A5_9], 119466075 [SLC6A5_9], 119466327 [SLC6A5_9], 119466653 [SLC6A5_9]) (relation type not given)
  Cl- is linked to 119456073 [GLRA1] group (relation type not given)
  4-Aminobutanoate is linked to mah/VGAT (relation type not given)
  Acetylcholine is linked to mAChR-B group (mAChR-B, mAChR-A, 119458044 [CHRM3], 119458865 [CHRM5]) (relation type not given)
  mAChR-B group -> 119432361 [GNAQ]/119434032 [GNAQ]/119456396 [GNAQ]
  Glycine is linked to mah/VGAT (relation type not given)
  ATP is linked to 119443740 [P2RX4]/119445231 [P2RX4]/119446726 [P2RX4] (relation type not given)
  Adenosine is linked to AdoR (relation type not given)
  AdoR -> Gbeta5 group
  Sodium cation/Calcium cation is linked to 119443740 [P2RX4]/119445231 [P2RX4]/119446726 [P2RX4] (relation type not given)
  119430968 [ACHE] group (119430968 [ACHE], 119432787 [ACHE], 119432834 [ACHE], 119433624 [ACHE], 119441772 [ACHE], 119442469 [ACHE], 119444732 [ACHE], 119448144 [ACHE], 119448814 [ACHE], 119454037 [ACHE], 119455218 [ACHE], 119456022 [ACHE], 119456146 [ACHE], 119456380 [ACHE], 119456384 [ACHE], 119456385 [ACHE], 119456899 [ACHE], 119456915 [ACHE], 119456944 [ACHE], 119457025 [ACHE], 119457038 [ACHE], 119457069 [ACHE], 119457111 [ACHE], 119461885 [ACHE], 119461886 [ACHE], 119463503 [ACHE], 119463506 [ACHE], 119464787 [ACHE], 119465143 [ACHE], 119465175 [ACHE], 119465179 [ACHE], 119465181 [ACHE], 119465182 [ACHE], 119465183 [ACHE], 119465186 [ACHE], 119465306 [ACHE], 119465320 [ACHE], 119465321 [ACHE]) is linked to 119436395 [CHAT] via Choline
  ATP is linked to MFS18 (relation type not given)
  Dopamine is linked to 119450367 [DRD1], 119455969 [DRD5], 119455930 [DRD2] and DAT (relation type not given)
  119450367 [DRD1] -> 119432361 [GNAQ]/119434032 [GNAQ]/119456396 [GNAQ]
  119455930 [DRD2] -> Gbeta5 group
  Gbeta5 group -| 119442339 [ADCY5]
  119455969 [DRD5] -> Galphas
  Galphas -> 119442339 [ADCY5]
  119442339 [ADCY5] is linked to Pka-C1 via 3',5'-Cyclic AMP
  Dopamine is linked to Vmat (relation type not given)
  119449585 [OPRK1]/119452675 [OPRK1] -> Gbeta5 group
  Serotonin is linked to 119457517 [HTR4] group (119457517 [HTR4], 119465417 [HTR4], 119458361 [HTR7], 119459629 [HTR7], 119459685 [HTR7], 119459706 [HTR7]) and 119441128 [HTR1]/119441129 [HTR1] (relation type not given)
  119441128 [HTR1]/119441129 [HTR1] -> Gbeta5 group
  119457517 [HTR4] group -> Galphas
  119434648 [TACR3] group (119434648 [TACR3], 119436305 [TACR3], 119448082 [TACR3], 119448574 [TACR3]) -> 119432361 [GNAQ]/119434032 [GNAQ]/119456396 [GNAQ]
  Serotonin is linked to Vmat (relation type not given)

Genes
  119461421: metabotropic glutamate receptor 1 [K04603]
  119461420: metabotropic glutamate receptor 5 [K04604]
  119432361: guanine nucleotide-binding protein G(q) subunit alpha [K04634]
  119434032: guanine nucleotide-binding protein G(q) subunit alpha [K04634]
  119456396: guanine nucleotide-binding protein G(q) subunit alpha isoform X1 [K04634]
  norpA (119458664): 1-phosphatidylinositol 4,5-bisphosphate phosphodiesterase-like [K05858; EC 3.1.4.11]
  119459342: 1-phosphatidylinositol 4,5-bisphosphate phosphodiesterase classes I and II-like [K05858; EC 3.1.4.11]
  Pkc53E (119453741): protein kinase C, brain isozyme isoform X13 [K02677; EC 2.7.11.13]
  Galphas (119432526): guanine nucleotide-binding protein G(s) subunit alpha isoform X1 [K04632]
  119442413: Ca(2+)/calmodulin-responsive adenylate cyclase isoform X1 [K08041; EC 4.6.1.1]
  Adcy2 (119436082): adenylate cyclase type 2 [K08042; EC 4.6.1.1]
  119449210: adenylate cyclase type 3 isoform X1 [K08043; EC 4.6.1.1]
  119442339: adenylate cyclase type 5-like isoform X1 [K08045; EC 4.6.1.1]
  119448858: adenylate cyclase type 5-like [K08048; EC 4.6.1.1]
  Ac13E (119449545): adenylate cyclase type 9 isoform X1 [K08049; EC 4.6.1.1]
  Pka-C1 (119433476): cAMP-dependent protein kinase catalytic subunit 1 isoform X6 [K04345; EC 2.7.11.11]
  119436009: metabotropic glutamate receptor [K04606]
  119461995: metabotropic glutamate receptor [K04606]
  Galphai (119461834): guanine nucleotide-binding protein G(i) subunit alpha [K04630]
  Galphao (119436153): guanine nucleotide-binding protein G(o) subunit alpha [K04534]
  119446577: guanine nucleotide-binding protein G(I)/G(S)/G(T) subunit beta-1 [K04536]
  119446578: guanine nucleotide-binding protein G(I)/G(S)/G(T) subunit beta-1 [K04536]
  Gbeta5 (119442219): guanine nucleotide-binding protein subunit beta-5-like [K04539]
  119463337: LOW QUALITY PROTEIN: glutamate [NMDA] receptor subunit 1-like [K05208]
  Nmdar2 (119453342): LOW QUALITY PROTEIN: glutamate receptor ionotropic, NMDA 2B-like [K05210]
  119432915: glutamate receptor ionotropic, NMDA 2C-like [K05213]
  119449404: glutamate receptor 3-like [K05199]
  119449971: glutamate receptor 1 isoform X1 [K05199]
  119432833: excitatory amino acid transporter 3 [K05612]
  Eaat1 (119433501): excitatory amino acid transporter 3 isoform X1 [K05612]
  119449017: excitatory amino acid transporter [K05613]
  119464584: excitatory amino acid transporter [K05613]
  119464585: excitatory amino acid transporter 2 [K05613]
  119450471: vesicular glutamate transporter 2.1 [K12302]
  119450539: vesicular glutamate transporter 1 isoform X1 [K12302]
  GABA-B-R2 (119433994): gamma-aminobutyric acid type B receptor subunit 2 [K04615]
  GABA-B-R1 (119436841): gamma-aminobutyric acid type B receptor subunit 1 [K04615]
  GABA-B-R3 (119448119): gamma-aminobutyric acid type B receptor subunit 2 isoform X1 [K04615]
  119448600: gamma-aminobutyric acid receptor alpha-like [K05175]
  119448601: gamma-aminobutyric acid receptor alpha-like [K05175]
  119449975: gamma-aminobutyric acid receptor subunit alpha-6-like [K05175]
  119449972: gamma-aminobutyric acid receptor subunit beta isoform X1 [K05181]
  119449974: gamma-aminobutyric acid receptor subunit beta-like [K05181]
  119455677: glycine receptor subunit alphaZ1 isoform X1 [K05181]
  119452728: LOW QUALITY PROTEIN: gamma-aminobutyric acid receptor subunit beta-like [K05190]
  Gat (119430985): sodium- and chloride-dependent GABA transporter 1-like [K05034]
  119460668: sodium- and chloride-dependent GABA transporter 1 isoform X2 [K05034]
  119460723: uncharacterized protein LOC119460723 isoform X1 [K05034]
  119461495: sodium- and chloride-dependent GABA transporter 1-like [K05034]
  mah (119464134): LOW QUALITY PROTEIN: uncharacterized protein LOC119464134 [K15015]
  VGAT (119465818): vesicular inhibitory amino acid transporter [K15015]
  119456073: glycine receptor subunit alphaZ1 [K05193]
  119456836: glycine receptor subunit alpha-2-like [K05193]
  119455135: glycine receptor subunit alpha-2 [K05195]
  119455845: glycine receptor subunit alphaZ1-like isoform X1 [K05195]
  119456075: glycine receptor subunit alphaZ1 [K05195]
  119430917: sodium- and chloride-dependent glycine transporter 1 [K05038]
  119431502: sodium- and chloride-dependent glycine transporter 2-like [K05038]
  119431679: sodium-dependent proline transporter-like isoform X1 [K05038]
  119432803: sodium-dependent nutrient amino acid transporter 1-like [K05038]
  119433091: sodium-dependent proline transporter [K05038]
  119440688: sodium- and chloride-dependent glycine transporter 2 [K05038]
  119444362: sodium-dependent proline transporter [K05038]
  119446496: sodium- and chloride-dependent GABA transporter ine [K05038]
  119449696: sodium-dependent dopamine transporter isoform X4 [K05038]
  119450250: sodium- and chloride-dependent glycine transporter 1 isoform X1 [K05038]
  119450314: sodium- and chloride-dependent glycine transporter 1 isoform X1 [K05038]
  119452758: creatine transporter-like [K05038]
  119452774: sodium- and chloride-dependent neutral and basic amino acid transporter B(0+) [K05038]
  119456196: sodium-dependent proline transporter [K05038]
  119457016: sodium-dependent proline transporter-like [K05038]
  119457880: sodium-dependent proline transporter [K05038]
  119459229: sodium- and chloride-dependent glycine transporter 2 [K05038]
  119460883: LOW QUALITY PROTEIN: sodium-dependent nutrient amino acid transporter 1-like [K05038]
  119462013: sodium-dependent nutrient amino acid transporter 1-like isoform X1 [K05038]
  119463541: sodium-dependent nutrient amino acid transporter 1-like [K05038]
  119465930: LOW QUALITY PROTEIN: sodium-dependent proline transporter-like [K05038]
  119466075: sodium- and chloride-dependent glycine transporter 2 [K05038]
  119466327: LOW QUALITY PROTEIN: sodium- and chloride-dependent glycine transporter 2-like [K05038]
  119466653: uncharacterized protein LOC119466653 [K05038]
  mAChR-B (119456065): LOW QUALITY PROTEIN: muscarinic acetylcholine receptor gar-2-like [K04131]
  119458044: LOW QUALITY PROTEIN: muscarinic acetylcholine receptor M2-like [K04131]
  mAChR-A (119458119): muscarinic acetylcholine receptor M1 [K04131]
  119458865: muscarinic acetylcholine receptor M1 [K04133]
  119430968: acetylcholinesterase [K01049; EC 3.1.1.7]
  119432787: acetylcholinesterase [K01049; EC 3.1.1.7]
  119432834: acetylcholinesterase-like [K01049; EC 3.1.1.7]
  119433624: acetylcholinesterase [K01049; EC 3.1.1.7]
  119441772: acetylcholinesterase isoform X1 [K01049; EC 3.1.1.7]
  119442469: acetylcholinesterase-like [K01049; EC 3.1.1.7]
  119444732: acetylcholinesterase-1 [K01049; EC 3.1.1.7]
  119448144: receptor expression-enhancing protein 4 isoform X3 [K01049; EC 3.1.1.7]
  119448814: acetylcholinesterase-like [K01049; EC 3.1.1.7]
  119454037: acetylcholinesterase-1-like [K01049; EC 3.1.1.7]
  119455218: acetylcholinesterase-1 [K01049; EC 3.1.1.7]
  119456022: acetylcholinesterase [K01049; EC 3.1.1.7]
  119456146: cholinesterase 1 isoform X2 [K01049; EC 3.1.1.7]
  119456380: acetylcholinesterase-like isoform X1 [K01049; EC 3.1.1.7]
  119456384: acetylcholinesterase-1 [K01049; EC 3.1.1.7]
  119456385: acetylcholinesterase [K01049; EC 3.1.1.7]
  119456899: acetylcholinesterase [K01049; EC 3.1.1.7]
  119456915: acetylcholinesterase [K01049; EC 3.1.1.7]
  119456944: acetylcholinesterase [K01049; EC 3.1.1.7]
  119457025: acetylcholinesterase-like [K01049; EC 3.1.1.7]
  119457038: acetylcholinesterase-1 [K01049; EC 3.1.1.7]
  119457069: acetylcholinesterase-like [K01049; EC 3.1.1.7]
  119457111: acetylcholinesterase-1 isoform X1 [K01049; EC 3.1.1.7]
  119461885: cholinesterase 2-like [K01049; EC 3.1.1.7]
  119461886: acetylcholinesterase-like [K01049; EC 3.1.1.7]
  119463503: cholinesterase 2-like [K01049; EC 3.1.1.7]
  119463506: acetylcholinesterase [K01049; EC 3.1.1.7]
  119464787: acetylcholinesterase [K01049; EC 3.1.1.7]
  119465143: cholinesterase 1-like [K01049; EC 3.1.1.7]
  119465175: acetylcholinesterase [K01049; EC 3.1.1.7]
  119465179: acetylcholinesterase [K01049; EC 3.1.1.7]
  119465181: acetylcholinesterase [K01049; EC 3.1.1.7]
  119465182: acetylcholinesterase isoform X1 [K01049; EC 3.1.1.7]
  119465183: acetylcholinesterase [K01049; EC 3.1.1.7]
  119465186: acetylcholinesterase [K01049; EC 3.1.1.7]
  119465306: acetylcholinesterase-1-like [K01049; EC 3.1.1.7]
  119465320: acetylcholinesterase [K01049; EC 3.1.1.7]
  119465321: cholinesterase 1 [K01049; EC 3.1.1.7]
  119437007: high-affinity choline transporter 1-like [K14387]
  119440390: high-affinity choline transporter 1-like [K14387]
  119443113: high-affinity choline transporter 1-like [K14387]
  119444637: high-affinity choline transporter 1 [K14387]
  119445067: high-affinity choline transporter 1 [K14387]
  119445151: high-affinity choline transporter 1 [K14387]
  119445155: high-affinity choline transporter 1 [K14387]
  119445189: high-affinity choline transporter 1 [K14387]
  119448871: high-affinity choline transporter 1 [K14387]
  119449216: high-affinity choline transporter 1 [K14387]
  119463993: high-affinity choline transporter 1 [K14387]
  119436395: choline O-acetyltransferase [K00623; EC 2.3.1.6]
  119450367: dopamine receptor 1 [K04144]
  119455969: beta-3 adrenergic receptor [K05840]
  119455930: dopamine D2-like receptor [K04145]
  DAT (119446770): sodium-dependent dopamine transporter [K05036]
  Vmat (119460943): synaptic vesicular amine transporter [K08155]
  119457517: beta-3 adrenergic receptor [K04160]
  119465417: uncharacterized protein LOC119465417 isoform X3 [K04160]
  119458361: 5-hydroxytryptamine receptor 1 [K04163]
  119459629: 5-hydroxytryptamine receptor 1 [K04163]
  119459685: 5-hydroxytryptamine receptor 1 [K04163]
  119459706: 5-hydroxytryptamine receptor 1 [K04163]
  119441128: 5-hydroxytryptamine receptor 2B [K04153]
  119441129: 5-hydroxytryptamine receptor 2B [K04153]
  119455792: alpha-1A adrenergic receptor [K04136]
  119433970: sodium-dependent noradrenaline transporter [K05035]
  119443740: P2X purinoceptor 4-like [K05218]
  119445231: P2X purinoceptor 4 [K05218]
  119446726: P2X purinoceptor 4-like isoform X2 [K05218]
  AdoR (119446407): LOW QUALITY PROTEIN: adenosine receptor A2b-like [K04266]
  MFS18 (119464473): solute carrier family 17 member 9-like [K12303]
  119449585: somatostatin receptor type 4 [K04214]
  119452675: somatostatin receptor type 4-like [K04214]
  119434648: tachykinin-like peptides receptor 86C [K04224]
  119436305: tachykinin-like peptides receptor 99D [K04224]
  119448082: tachykinin-like peptides receptor 86C [K04224]
  119448574: tachykinin-like peptides receptor 86C [K04224]

The pathway described above: Neuroactive ligand signaling - Dermacentor silvarum
KEGG pathway dsv04082
Class: Environmental Information Processing > Signaling molecules and interaction

Neuroactive ligand signaling is a process where receptors and ligands on the cell membrane initiate intracellular signaling pathways. It plays a crucial role in the development of various brain disorders.
